A KEGG organism pathway
Organism: Polaribacter sp. Q13 (Prokaryotes > Bacteria > Bacteroidota > Polaribacter)
The steps and any description are KEGG's general ones. This genome's genes are matched to them by orthology.

Interactions and regulation (reference wiring, genes placed by orthology)
* Key: -> activation, -| inhibition, => induced expression, =| repressed expression, --- binding, -+- dissociation, ..> indirect effect, -/- lost interaction, ... state change.
* JOP69_14750 [iscS]/JOP69_17120 [iscS] -> JOP69_03040 [TST]
* moaD --- moeB/JOP69_10295 [moeZR]
* moaD -> JOP69_11040 [MOCS2B]
* JOP69_14750 [iscS]/JOP69_17120 [iscS] -> moeB/JOP69_10295 [moeZR]

Genes
* JOP69_14750: cysteine desulfurase [K04487; EC 2.8.1.7]
* JOP69_17120: cysteine desulfurase [K04487; EC 2.8.1.7]
* JOP69_03040: sulfurtransferase [K01011; EC 2.8.1.1, 2.8.1.2]
* mnmA (JOP69_05375): (GenBank) tRNA 2-thiouridine(34) synthase MnmA [K00566; EC 2.8.1.13]
* JOP69_11040: molybdenum cofactor biosynthesis protein MoaE [K03635; EC 2.8.1.12]
* moaA (JOP69_13735): (GenBank) GTP 3',8-cyclase MoaA [K03639; EC 4.1.99.22]
* moaD (JOP69_11050): (GenBank) molybdopterin converting factor subunit 1 [K03636]
* moeB (JOP69_01185): (GenBank) molybdopterin-synthase adenylyltransferase MoeB [K21147; EC 2.7.7.80, 2.7.7.-, 2.8.1.11, 2.8.1.-]
* JOP69_10295: HesA/MoeB/ThiF family protein [K21147; EC 2.7.7.80, 2.7.7.-, 2.8.1.11, 2.8.1.-]
* moaC (JOP69_13750): (GenBank) cyclic pyranopterin monophosphate synthase MoaC [K03637; EC 4.6.1.17]
* thiS (JOP69_01150): (GenBank) sulfur carrier protein ThiS [K03154]

The pathway described above: Sulfur relay system - Polaribacter sp. Q13
KEGG pathway polq04122
Class: Genetic Information Processing > Folding, sorting and degradation
